Cellular respiration > oxidative phosphorylation > NADH dehydrogenase complex > non-core modules > beta subcomplex > component NDUFB2
Chenopodium quinoa, MapMan bin assignment (PLAZA 5.0)

Identifier: 2.4.1.4.2.2
Parent bin: Cellular respiration > oxidative phosphorylation > NADH dehydrogenase complex > non-core modules > beta subcomplex

Genes assigned to this bin (2):
- AUR62015196
- AUR62017658
